DTDP-L-rhamnose biosynthesis in Micromonospora lupini str. Lupac 08

Class: Carbohydrate biosynthesis. Proteins placed by automatic annotation (unreviewed entries).

Member: dTDP-4-dehydrorhamnose 3,5-epimerase (EC 5.1.3.13). Genes: rmlC (MILUP08_43415, I0L3V8)
  dTDP-4-dehydro-6-deoxy-alpha-D-glucose = dTDP-4-dehydro-beta-L-rhamnose [RHEA:16969]
Other members. Genes: strL (MILUP08_40451, I0KVE6)
